KEGG_ACETYL-COA_CARBOXYLASE,_BIOTIN_CARBOXYLASE_SUBUNIT
Populus trichocarpa, PlantGSEA

acetyl-CoA carboxylase, biotin carboxylase subunit

Genes (2):
- Potri.006G078200
- Potri.018G146300
